A KEGG organism pathway
Organism: Gelria sp. Kuro-4 (Prokaryotes > Bacteria > Clostridia > Gelria)
The steps and any description are KEGG's general ones. This genome's genes are matched to them by orthology.

Genes:
  mfd (kuro4_02800): transcription-repair-coupling factor [K03723; EC 5.6.2.4]
  kuro4_13140: DEAD/DEAH box helicase [K10843; EC 5.6.2.4]
  kuro4_21160: DNA polymerase I [K02335; EC 2.7.7.7]
  ligA (kuro4_21990): DNA ligase [K01972; EC 6.5.1.2]
  pcrA (kuro4_22000): DNA helicase [K03657; EC 5.6.2.4]
  uvrC (kuro4_22240): UvrABC system protein C [K03703]
  uvrA (kuro4_22250): UvrABC system protein A [K03701]
  uvrB (kuro4_22290): UvrABC system protein B [K03702]

The pathway described above: Nucleotide excision repair - Gelria sp. Kuro-4
KEGG pathway gek03420
Class: Genetic Information Processing > Replication and repair

Nucleotide excision repair (NER) is a mechanism to recognize and repair bulky DNA damage caused by compounds, environmental carcinogens, and exposure to UV-light. In humans hereditary defects in the NER pathway are linked to at least three diseases: xeroderma pigmentosum (XP), Cockayne syndrome (CS), and trichothiodystrophy (TTD). The repair of damaged DNA involves at least 30 polypeptides within two different sub-pathways of NER known as transcription-coupled repair (TCR-NER) and global genome repair (GGR-NER). TCR refers to the expedited repair of lesions located in the actively transcribed strand of genes by RNA polymerase II (RNAP II). In GGR-NER the first step of damage recognition involves XPC-hHR23B complex together with XPE complex (in prokaryotes, uvrAB complex). The following steps of GGR-NER and TCR-NER are similar.

Related pathways:
  RNA polymerase
